# Retinol metabolism - Astyanax mexicanus (Mexican tetra)
KEGG pathway amex00830
Organism: Astyanax mexicanus (Mexican tetra) (Eukaryotes > Animals > Fishes > Characiformes)
Derived from the reference map by orthology, which does not show that the pathway is active here.
Class: Metabolism > Metabolism of cofactors and vitamins

Reactions:
- beta-Carotene => Retinal. beta-Carotene + Oxygen <=> 2 Retinal (R00032, EC 1.13.11.63). Catalysed by beta-carotene 15,15'-dioxygenase: bco1l (103036396), bco1 (103036998).
- Retinal => Retinoate. Retinal + NAD+ + H2O <=> Retinoate + NADH + H+ (R02123, EC 1.2.1.36). Catalysed by retinal dehydrogenase: aldh1a3 (103032207), aldh1a2 (103042804).
- Retinoate => all-trans-Retinoyl-beta-glucuronide. Retinoate + UDP-glucuronate <=> all-trans-Retinoyl-beta-glucuronide + UDP (R02902, EC 2.4.1.17). Catalysed by glucuronosyltransferase: ugt5e1 (103022609), 103023155, 103026744, 103027829, ugt5d1 (103029275), 103037073, ugt5g1 (103038246), 103038480, 103038811, ugt5f1 (103042458), 103042764, 103043077, 103045960, ugt2a5 (107196805), 111188207, 125780384.
- Retinoate => all-trans-18-Hydroxyretinoic acid. Retinoate + [Reduced NADPH---hemoprotein reductase] + Oxygen <=> all-trans-18-Hydroxyretinoic acid + [Oxidized NADPH---hemoprotein reductase] + H2O (R08390, EC 1.14.14.1, 1.14.14.-). Catalysed by cytochrome P450 family 3 subfamily A: 103024636, 103030124, 103031034, 125780417; cytochrome P450 family 26 subfamily A: cyp26a1 (103044660); cytochrome P450 family 26 subfamily B: cyp26b1 (103033177); cytochrome P450 family 26 subfamily C: cyp26c1 (103028126).
- Retinoate => all-trans-5,6-Epoxyretinoic acid. Retinoate + NADPH + H+ + Oxygen <=> all-trans-5,6-Epoxyretinoic acid + NADP+ + H2O (R08391, EC 1.14.14.1). Catalysed by cytochrome P450 family 3 subfamily A: 103024636, 103030124, 103031034, 125780417.
- Retinoate => all-trans-4-Hydroxyretinoic acid. Retinoate + [Reduced NADPH---hemoprotein reductase] + Oxygen <=> all-trans-4-Hydroxyretinoic acid + [Oxidized NADPH---hemoprotein reductase] + H2O (R08392, EC 1.14.14.1, 1.14.14.-). Catalysed by cytochrome P450 family 3 subfamily A: 103024636, 103030124, 103031034, 125780417; cytochrome P450 family 26 subfamily A: cyp26a1; cytochrome P450 family 26 subfamily B: cyp26b1; cytochrome P450 family 26 subfamily C: cyp26c1.
- Retinal => Retinoate. Retinal + Oxygen + H2O <=> Retinoate + Hydrogen peroxide (R02125, EC 1.2.3.1). Catalysed by aldehyde oxidase: aox5 (103034951), aox6 (103035279).
- 11-cis-Retinal <=> 11-cis-Retinol. 11-cis-Retinol + NAD+ <=> 11-cis-Retinal + NADH + H+ (R03048, EC 1.1.1.315, 1.1.1.-). Catalysed by 11-cis-retinol dehydrogenase / 3alpha-hydroxysteroid dehydrogenase: rdh5 (103042897); retinol dehydrogenase 10: rdh10b (103023718), rdh10a (103034859).
- 11-cis-Retinol => 11-cis-Retinyl palmitate. Palmitoyl-CoA + 11-cis-Retinol <=> CoA + 11-cis-Retinyl palmitate (R08381, EC 2.3.1.76). Catalysed by diacylglycerol O-acyltransferase 1: dgat1b (103031398), dgat1a (103039575).
- 11-cis-Retinol => 11-cis-Retinyl palmitate. Palmitoylphosphatidylcholine + 11-cis-Retinol <=> 11-cis-Retinyl palmitate + 2-Acyl-sn-glycero-3-phosphocholine (R08389, EC 2.3.1.135). Catalysed by phosphatidylcholine-retinol O-acyltransferase: lratb.2 (103023349), 103023667, lrata (103037297).
- 11-cis-Retinal <=> 11-cis-Retinol. 11-cis-Retinol + NADP+ <=> 11-cis-Retinal + NADPH + H+ (R08380, EC 1.1.1.-). Catalysed by retinol dehydrogenase 10: rdh10b, rdh10a.
- 9-cis-Retinol <=> 9-cis-Retinal. 9-cis-Retinol + NAD+ <=> 9-cis-Retinal + NADH + H+ (R08382, EC 1.1.1.315). Catalysed by 11-cis-retinol dehydrogenase / 3alpha-hydroxysteroid dehydrogenase: rdh5.
- 9-cis-Retinal => 9-cis-Retinoic acid. 9-cis-Retinal + Oxygen + H2O <=> 9-cis-Retinoic acid + Hydrogen peroxide (R08384, EC 1.2.3.1). Catalysed by aldehyde oxidase: aox5, aox6.
- 9-cis-Retinal => 9-cis-Retinoic acid. 9-cis-Retinal + NAD+ + H2O <=> 9-cis-Retinoic acid + NADH + H+ (R08385, EC 1.2.1.36). Catalysed by retinal dehydrogenase: aldh1a3, aldh1a2.
- 9-cis-Retinol <=> 9-cis-Retinal. 9-cis-Retinol + NADP+ <=> 9-cis-Retinal + NADPH + H+ (R08383, EC 1.1.1.-). Catalysed by dehydrogenase/reductase SDR family member 4: dhrs4 (103023174); retinol dehydrogenase 12: crdh (103027802), si:dkey-94e7.2 (103035184), zgc:112332 (103038275), si:dkey-73n8.3 (103038897), crdhl (103040905), rdh12 (103041043), rdh12l (103044420).
- Retinol <=> Retinal. Retinol + NAD+ <=> Retinal + NADH + H+ (R02124, EC 1.1.1.1, 1.1.1.105). Catalysed by S-(hydroxymethyl)glutathione dehydrogenase / alcohol dehydrogenase: 103044566; all-trans-retinol dehydrogenase (NAD+): si:dkey-221h15.4 (103044391), sdr16c5b (103045570), sdr16c5a (103046429); dehydrogenase/reductase SDR family member 7C: dhrs7cb (103021458), 111192971.
- Retinol => Retinyl ester. Acyl-CoA + Retinol <=> CoA + Retinyl ester (R02366, EC 2.3.1.76). Catalysed by diacylglycerol O-acyltransferase 1: dgat1b, dgat1a.
- Retinyl ester => Retinol. Retinyl palmitate + H2O <=> Retinol + Hexadecanoic acid (R02368, EC 3.1.1.-). Catalysed by patatin-like phospholipase domain-containing protein 4: pnpla4 (103021326).
- Retinol <=> Retinyl palmitate. Palmitoyl-CoA + Retinol <=> CoA + Retinyl palmitate (R02367, EC 2.3.1.76). Catalysed by diacylglycerol O-acyltransferase 1: dgat1b, dgat1a.
- Retinol => all-trans-13,14-Dihydroretinol. all-trans-13,14-Dihydroretinol + Acceptor <=> Retinol + Reduced acceptor (R07163, EC 1.3.99.23). Catalysed by all-trans-retinol 13,14-reductase: 103037098, 103042924, 107196803, 111192380.
- Retinol <=> Retinal. Retinol + NADP+ <=> Retinal + NADPH + H+ (R08379, EC 1.1.1.300, 1.1.1.-). Catalysed by short-chain dehydrogenase/reductase 3: dhrs3b (103042050), dhrs3a (103044922); dehydrogenase/reductase SDR family member 4: dhrs4; retinol dehydrogenase 8: rdh8a (103023264), 103026594, zgc:109982 (103039320), zmp:0000001048 (103041765); retinol dehydrogenase 10: rdh10b, rdh10a; retinol dehydrogenase 12: crdh, si:dkey-94e7.2, zgc:112332, si:dkey-73n8.3, crdhl, rdh12, rdh12l; retinol dehydrogenase 13: 103033641.
- Retinol => Retinyl ester. Phosphatidylcholine + Retinol <=> 2-Acyl-sn-glycero-3-phosphocholine + Retinyl ester (R08387, EC 2.3.1.135). Catalysed by phosphatidylcholine-retinol O-acyltransferase: lratb.2, 103023667, lrata.
- Retinyl ester => 11-cis-Retinol. Retinyl ester + H2O <=> 11-cis-Retinol + Fatty acid (R08388, EC 3.1.1.64). Catalysed by retinoid isomerohydrolase / lutein isomerase: rpe65a (103023405), 125806042.
- Retinol => all-trans-3,4-Didehydroretinol. Retinol + 2 Reduced adrenal ferredoxin + 2 H+ + Oxygen <=> all-trans-3,4-Didehydroretinol + 2 Oxidized adrenal ferredoxin + 2 H2O (R11952, EC 1.14.19.53). Catalysed by all-trans-retinol 3,4-desaturase: cyp27c1 (103026207).
